AGORA2 Candidatus Soleaferrea massiliensis AP7: Methionine and cysteine metabolism
Organism: Candidatus Soleaferrea massiliensis AP7
12 reactions and 12 genes.

- S-Adenosyl-L-homocysteine + H2O ⇌ Adenine + S-Ribosyl-L-homocysteine in the cytosol. S-adenosylhomocysteine nucleosidase reversible (EC 3.2.2.9), encoded by BN348_RS09505 and BN348_RS09505. MetaNetX MNXR579.
- S-Ribosyl-L-homocysteine → 4,5-dihydroxy-2,3-pentanedione + L-homocysteine in the cytosol. S-ribosylhomocysteine cleavage enzyme (EC 4.4.1.21), encoded by BN348_RS09500. MetaNetX MNXR4623.
- O-Acetyl-L-homoserine + Reduced thioredoxin + thiosulfate(2-) ⇌ Acetate + H+ + L-homocysteine + Sulfite + Oxidized thioredoxin in the cytosol. O-Acetyl-L-homoserine acetate-lyase (EC 2.5.1.49), encoded by BN348_RS07860 or BN348_RS05000. MetaNetX MNXR93985.
- O-Acetyl-L-serine + Reduced thioredoxin + thiosulfate(2-) ⇌ Acetate + L-cysteine + H+ + Sulfite + Oxidized thioredoxin in the cytosol. cysteine synthase (Thiosulfate) (EC 2.5.1.47), encoded by BN348_RS11865 or BN348_RS05005. MetaNetX MNXR82091.
- L-Methionine Sulfoxide + Reduced thioredoxin ⇌ H2O + L-methionine + Oxidized thioredoxin in the cytosol. L-methionine-S-oxide reductase, reversible (EC 1.8.4.13, 1.8.4.14), encoded by BN348_RS04925. MetaNetX MNXR83306.
- ATP + H2O + L-methionine → S-Adenosyl-L-methionine + phosphate + Diphosphate in the cytosol. Methionine Adenosyltransferase (EC 2.5.1.6), encoded by BN348_RS10805. Rhea 21083; KEGG R00177; MetaNetX MNXR101407.
- 5-Methyltetrahydrofolate + L-homocysteine ⇌ H+ + L-methionine + 5,6,7,8-Tetrahydrofolate in the cytosol. 5-MethyltetrahydrofolateL-homocysteine S-methyltransferase (EC 2.1.1.13), encoded by BN348_RS03930 or BN348_RS03925 or BN348_RS04245. MetaNetX MNXR3495.
- O-Acetyl-L-homoserine + Hydrogen sulfide → Acetate + H+ + L-homocysteine in the cytosol. O-acetylhomoserine (thiol)-lyase (EC 2.5.1.49), encoded by BN348_RS07860 or BN348_RS05000. MetaNetX MNXR30666.
- O-Acetyl-L-serine + Hydrogen sulfide → Acetate + L-cysteine + H+ in the cytosol. cysteine synthase (EC 2.5.1.47), encoded by BN348_RS05005 or BN348_RS11865. MetaNetX MNXR30965.
- L-homoserine + Succinyl-CoA → CoA + O-Succinyl-L-homoserine in the cytosol. homoserine O-succinyltransferase (EC 2.3.1.46), encoded by BN348_RS00340. MetaNetX MNXR3051.
- Hydrogen sulfide + O-Succinyl-L-homoserine → H+ + L-homocysteine + Succinate in the cytosol. O-succinylhomoserine lyase (H2S), irreversible (EC 4.2.99.9), encoded by BN348_RS07860 or BN348_RS05000. MetaNetX MNXR32404.
- 2 Ferrocytochrome C + 2 H+ + sulfate → 2 Ferricytochrome c + H2O + Sulfite in the cytosol. Sulfate reductase (EC 1.8.2.1), no gene assigned. MetaNetX MNXR69925.

Genes: BN348_RS09505, BN348_RS07860, BN348_RS05000, BN348_RS05005, BN348_RS11865, BN348_RS00340, BN348_RS10805, BN348_RS04925, BN348_RS03930, BN348_RS03925, BN348_RS04245, BN348_RS09500